# Arachidonic acid metabolism - Cydia strobilella (spruce-seed moth)
KEGG pathway cstb00590
Organism: Cydia strobilella (spruce-seed moth) (Eukaryotes > Animals > Insects > Lepidoptera)
The steps and any description are KEGG's general ones. This genome's genes are matched to them by orthology.
Class: Metabolism > Lipid metabolism

Reactions
- Phosphatidylcholine <=> Arachidonate. Phosphatidylcholine + H2O <=> 1-Acyl-sn-glycero-3-phosphocholine + Arachidonate (R01317, EC 3.1.1.4). Catalysed by secretory phospholipase A2: GXIVsPLA2 (134746611), 134746837, 134750413, 134752300, 134755371; phospholipase B1, membrane-associated: 134743478; calcium-independent phospholipase A2: 134745656, iPLA2-VIA (134745657).
- Prostaglandin F2alpha => 15-Keto-prostaglandin F2alpha. Prostaglandin F2alpha + NAD+ <=> 15-Keto-prostaglandin F2alpha + NADH + H+ (R02683, EC 1.1.1.141). Catalysed by 15-hydroxyprostaglandin dehydrogenase (NAD): 134741969, 134742301, Adh (134742566), 134743930, 134743931, 134744447, 134745638, 134746390, 134751252.
- Prostaglandin H2 <=> Prostaglandin E2 (R02265, EC 5.3.99.3). Catalysed by microsomal prostaglandin-E synthase 2: Su(P) (134753866); cytosolic prostaglandin-E synthase: 134750470, 134754949.
- Prostaglandin E2 => (5Z,13E)-11alpha-Hydroxy-9,15-dioxoprost-5,13-dienoate. Prostaglandin E2 + NAD+ <=> (5Z,13E)-11alpha-Hydroxy-9,15-dioxoprost-5,13-dienoate + NADH + H+ (R02580, EC 1.1.1.141). Catalysed by 15-hydroxyprostaglandin dehydrogenase (NAD): 134741969, 134742301, Adh, 134743930, 134743931, 134744447, 134745638, 134746390, 134751252.
- (5Z,13E)-11alpha-Hydroxy-9,15-dioxoprost-5,13-dienoate => (5Z)-11alpha-Hydroxy-9,15-dioxoprostanoate. (5Z)-11alpha-Hydroxy-9,15-dioxoprostanoate + NAD+ <=> (5Z,13E)-11alpha-Hydroxy-9,15-dioxoprost-5,13-dienoate + NADH + H+ (R04556, EC 1.3.1.48). Catalysed by prostaglandin reductase 1: 134744341, 134746169, 134746171.
- (5Z,13E)-11alpha-Hydroxy-9,15-dioxoprost-5,13-dienoate => (5Z)-11alpha-Hydroxy-9,15-dioxoprostanoate. (5Z)-11alpha-Hydroxy-9,15-dioxoprostanoate + NADP+ <=> (5Z,13E)-11alpha-Hydroxy-9,15-dioxoprost-5,13-dienoate + NADPH + H+ (R04557, EC 1.3.1.48). Catalysed by prostaglandin reductase 1: 134744341, 134746169, 134746171.
- Prostaglandin E2 => Prostaglandin F2alpha. Prostaglandin F2alpha + NADP+ <=> Prostaglandin E2 + NADPH + H+ (R02581, EC 1.1.1.184, 1.1.1.189). Catalysed by carbonyl reductase 1: 134740658, 134742576, 134745028, 134750870, 134751074, 134751174, 134751175, 134751232, 134751547, 134751586.
- Prostaglandin H2 <=> Prostaglandin D2 (R02266, EC 5.3.99.2). Catalysed by prostaglandin-H2 D-isomerase / glutathione transferase: 134746509, 134746510, 134746527, 134755478.
- Prostaglandin H2 => Prostaglandin F2alpha. Thioredoxin + Prostaglandin H2 <=> Thioredoxin disulfide + Prostaglandin F2alpha (R09506, EC 1.11.1.20). Catalysed by prostamide/prostaglandin F2alpha synthase: 134751891.
- Leukotriene A4 => Leukotriene B4. Leukotriene A4 + H2O <=> Leukotriene B4 (R03057, EC 3.3.2.6). Catalysed by leukotriene-A4 hydrolase: 134749211.
- Leukotriene B4 => 12-Keto-leukotriene B4. Leukotriene B4 + NAD+ <=> 12-Keto-leukotriene B4 + H+ + NADH (R03863, EC 1.3.1.48). Catalysed by prostaglandin reductase 1: 134744341, 134746169, 134746171.
- Leukotriene B4 => 12-Keto-leukotriene B4. Leukotriene B4 + NADP+ <=> 12-Keto-leukotriene B4 + H+ + NADPH (R03864, EC 1.3.1.48). Catalysed by prostaglandin reductase 1: 134744341, 134746169, 134746171.
- Leukotriene C4 => Leukotriene D4. Leukotriene C4 + H2O <=> Leukotriene D4 + L-Glutamate (R09875, EC 3.4.19.14). Catalysed by gamma-glutamyltranspeptidase / glutathione hydrolase / leukotriene-C4 hydrolase: 134746039, 134746183.
